Flammeovirga pectinis L12M1
===========================

Carbohydrate-active enzymes of this genome, by CAZy family (locus or protein name [GenBank protein]).
Taxonomy ID: 2494373
Lineage: cellular organisms; Bacteria; Pseudomonadati; FCB group; Bacteroidota/Chlorobiota group; Bacteroidota; Cytophagia; Cytophagales; Flammeovirgaceae; Flammeovirga
Glycoside Hydrolases (GH) in 172 proteins; GlycosylTransferases (GT) in 61 proteins; Polysaccharide Lyases (PL) in 9 proteins; Carbohydrate Esterases (CE) in 10 proteins; Carbohydrate-Binding Modules (CBM) in 61 proteins

GH2
  EI427_21480 [AZQ64799.1]
  EI427_21520 [AZQ64807.1]
  EI427_17465 [AZQ63948.1]
  EI427_23140 [AZQ65114.1]
  EI427_16835 [AZQ63831.1]
  EI427_25415 (fragment) [AZQ65555.1]
  EI427_22550 [AZQ65005.1]
  EI427_22410 [AZQ64977.1]
  EI427_15470 [AZQ63569.1]
  EI427_16565 [AZQ63779.1]
  EI427_17670 [AZQ63986.1]
  EI427_22535 [AZQ65002.1]
  EI427_21900 [AZQ64882.1]
  EI427_03970 [AZQ61409.1]
  EI427_05045 [AZQ61618.1]
  EI427_01245 [AZQ60884.1]
  EI427_03485 [AZQ61317.1]
GH2+CBM32
  EI427_20905 [AZQ64686.1]
GH2+CBM35
  EI427_17385 [AZQ63933.1]
GH3
  EI427_21770 (BglX) [AZQ65578.1]
  EI427_21805 [AZQ64863.1]
  EI427_23190 [AZQ65124.1]
  EI427_21705 [AZQ64844.1]
  EI427_25505 [AZQ65572.1]
  EI427_10895 [AZQ64575.1]
  EI427_18945 [AZQ64223.1]
  EI427_22365 (BglX) [AZQ64969.1]
  EI427_08805 [AZQ62334.1]
  EI427_03835 [AZQ61383.1]
GH5
  EI427_17620 [AZQ63976.1]
  EI427_21665 [AZQ64836.1]
  EI427_17610 [AZQ63974.1]
GH5+CBM23+CBM32+CBM5
  EI427_17555 [AZQ63963.1]
GH5+CBM6
  EI427_22605 [AZQ65014.1]
  EI427_10880 [AZQ62719.1]
GH8+CBM6+CBM64
  EI427_00820 [AZQ60803.1]
GH9
  EI427_22100 [AZQ64922.1]
GH9+CBM3+CBM113+CBM113+GH48
  EI427_04915 [AZQ61593.1]
GH9+CBM4+CBM6
  EI427_18085 [AZQ64068.1]
GH10
  EI427_21720 [AZQ64847.1]
GH13
  EI427_03050 (PulA) [AZQ64533.1]
  EI427_11640 [AZQ62863.1]
  EI427_12645 [AZQ63053.1]
  EI427_04180 [AZQ61450.1]
  EI427_05355 [AZQ61679.1]
  EI427_02050 [AZQ61041.1]
  EI427_06470 [AZQ61894.1]
GH13+CBM26+CBM26
  EI427_22520 [AZQ64999.1]
GH13+CBM26+CBM26+CBM26
  EI427_00690 [AZQ60777.1]
GH13+CBM26+GH13+CBM26+CBM26+CBM26+CBM26
  EI427_13495 [AZQ63218.1]
GH14+GH14
  EI427_19575 [AZQ64332.1]
GH15
  EI427_18890 [AZQ64218.1]
GH16
  EI427_16525 [AZQ63771.1]
  EI427_13355 [AZQ63190.1]
  EI427_16535 [AZQ63773.1]
  EI427_23815 [AZQ65244.1]
  EI427_03840 [AZQ61384.1]
GH16+CBM101
  EI427_23840 [AZQ65249.1]
GH16+CBM16
  EI427_16655 [AZQ63796.1]
  EI427_16650 [AZQ63795.1]
GH16+CBM16+CBM92
  EI427_23875 [AZQ65256.1]
GH16+CBM6+CBM6
  EI427_25440 [AZQ65560.1]
GH16+GH16+GH16+GH16+CBM32+CBM56
  EI427_01860 [AZQ61005.1]
GH18+CBM5+GH18
  EI427_05395 [AZQ61686.1]
GH18+GH19
  EI427_03930 [AZQ61401.1]
GH20
  EI427_04480 [AZQ61509.1]
  EI427_07695 [AZQ62123.1]
GH23
  EI427_19885 [AZQ64625.1]
  EI427_06685 [AZQ61935.1]
GH23+CBM50
  EI427_02140 [AZQ61057.1]
GH23+CBM50+CBM50+CBM50+CBM50+CBM50
  EI427_14635 [AZQ63423.1]
GH25
  EI427_23335 [AZQ65149.1]
  EI427_05840 [AZQ61771.1]
GH26
  EI427_17590 [AZQ63970.1]
GH29
  EI427_17705 [AZQ63993.1]
  EI427_17650 [AZQ63982.1]
  EI427_00585 [AZQ60757.1]
GH30
  EI427_22845 [AZQ65588.1]
  EI427_25510 [AZQ65573.1]
  EI427_03975 [AZQ61410.1]
GH31
  EI427_22530 [AZQ65001.1]
  EI427_14460 [AZQ63389.1]
GH43
  EI427_20915 [AZQ64688.1]
  EI427_21845 [AZQ64871.1]
GH43+CBM91
  EI427_17100 [AZQ63881.1]
GH47
  EI427_16960 [AZQ63854.1]
GH50
  EI427_21975 [AZQ64897.1]
  EI427_20800 [AZQ64666.1]
  EI427_22855 [AZQ65062.1]
GH51
  EI427_21325 [AZQ64769.1]
GH51+CBM16+CBM16
  EI427_21200 [AZQ64744.1]
  EI427_21320 [AZQ64768.1]
GH53
  EI427_17930 [AZQ64037.1]
  EI427_21840 [AZQ64870.1]
  EI427_21855 [AZQ64873.1]
GH65
  EI427_10900 [AZQ62722.1]
GH73
  EI427_14250 [AZQ64591.1]
  EI427_20065 [AZQ64424.1]
  EI427_20440 [AZQ64493.1]
  EI427_18960 [AZQ64226.1]
  EI427_12570 [AZQ63039.1]
GH81+CBM6
  EI427_02685 [AZQ61162.1]
GH81+CBM6+CBM6
  EI427_18050 [AZQ64061.1]
GH82
  EI427_16550 (fragment) [AZQ63776.1]
  EI427_02780 [AZQ61181.1]
  EI427_02795 [AZQ61184.1]
GH86
  EI427_25375 [AZQ65547.1]
  EI427_17655 [AZQ63983.1]
GH86+CBM6
  EI427_17680 [AZQ63988.1]
GH92
  EI427_24440 [AZQ65364.1]
  EI427_24825 [AZQ65438.1]
  EI427_17010 [AZQ64610.1]
  EI427_24445 [AZQ65365.1]
  EI427_05030 [AZQ64544.1]
  EI427_07685 [AZQ62121.1]
  EI427_07700 [AZQ62124.1]
  EI427_07690 [AZQ62122.1]
GH94
  EI427_23180 [AZQ65122.1]
GH95
  EI427_20900 [AZQ64685.1]
GH97
  EI427_22695 [AZQ65032.1]
  EI427_05075 (fragment) [AZQ61624.1]
  EI427_00700 [AZQ60779.1]
  EI427_05070 (fragment) [AZQ61623.1]
GH99
  EI427_22690 [AZQ65031.1]
GH106+GH2
  EI427_23845 [AZQ65250.1]
GH109
  EI427_22615 [AZQ65016.1]
  EI427_22610 [AZQ65015.1]
GH110
  EI427_17480 [AZQ63949.1]
  EI427_16560 [AZQ63778.1]
  EI427_17300 [AZQ63917.1]
  EI427_17490 [AZQ63951.1]
GH116
  EI427_21360 [AZQ64776.1]
GH117
  EI427_25360 [AZQ65544.1]
  EI427_25380 [AZQ65548.1]
  EI427_17740 [AZQ64000.1]
GH125
  EI427_05050 [AZQ61619.1]
GH127
  EI427_16840 [AZQ63832.1]
  EI427_16850 [AZQ63834.1]
GH130
  EI427_16975 [AZQ63857.1]
  EI427_17600 [AZQ63972.1]
GH133
  EI427_05225 [AZQ61653.1]
GH136
  EI427_21470 [AZQ64797.1]
  EI427_22775 [AZQ65048.1]
  EI427_21215 [AZQ64747.1]
  EI427_21915 [AZQ64885.1]
  EI427_20755 [AZQ64657.1]
  EI427_21485 [AZQ64800.1]
  EI427_22785 [AZQ65050.1]
GH144
  EI427_22385 [AZQ65584.1]
GH147
  EI427_21850 [AZQ64872.1]
GH150
  EI427_17275 [AZQ63912.1]
  EI427_17505 [AZQ63954.1]
GH167
  EI427_16540 [AZQ63774.1]
GH171
  EI427_14035 [AZQ63318.1]
  EI427_08800 [AZQ62333.1]
GH173
  EI427_19925 [AZQ64396.1]
GT1
  EI427_25770 [AZQ65646.1]
  EI427_21285 [AZQ64761.1]
GT2
  EI427_24070 [AZQ65295.1]
  EI427_15620 [AZQ63599.1]
  EI427_24055 [AZQ65292.1]
  EI427_15900 [AZQ63653.1]
  EI427_15135 [AZQ63507.1]
  EI427_15960 [AZQ63665.1]
  EI427_04695 [AZQ61551.1]
  EI427_04670 [AZQ61546.1]
  EI427_06615 [AZQ61921.1]
  EI427_01550 [AZQ60943.1]
  EI427_06585 [AZQ61915.1]
  EI427_06575 [AZQ61913.1]
  EI427_00960 [AZQ60830.1]
  EI427_04260 [AZQ61466.1]
  EI427_04555 [AZQ61524.1]
GT2+GT4
  EI427_15180 [AZQ63516.1]
GT3
  EI427_09260 [AZQ64565.1]
GT4
  EI427_14325 [AZQ63373.1]
  EI427_24045 [AZQ65290.1]
  EI427_12035 [AZQ62941.1]
  EI427_24060 [AZQ65293.1]
  EI427_15460 [AZQ63568.1]
  EI427_15150 [AZQ63510.1]
  EI427_15175 [AZQ63515.1]
  EI427_15440 [AZQ63564.1]
  EI427_11865 [AZQ62907.1]
  EI427_15840 (BshA) [AZQ63643.1]
  EI427_24020 [AZQ65285.1]
  EI427_15155 [AZQ63511.1]
  EI427_04660 (fragment) [AZQ61544.1]
  EI427_04655 [AZQ61543.1]
  EI427_06620 [AZQ61922.1]
  EI427_06975 [AZQ61989.1]
  EI427_05870 (fragment) [AZQ61777.1]
  EI427_06610 [AZQ61920.1]
  EI427_08285 [AZQ62234.1]
GT5
  EI427_08890 (fragment) [AZQ62351.1]
GT9
  EI427_14840 [AZQ63461.1]
  EI427_09185 [AZQ62403.1]
GT19
  EI427_10025 [AZQ62559.1]
GT20
  EI427_15800 [AZQ63635.1]
GT26
  EI427_04645 [AZQ61541.1]
GT28
  EI427_02415 (MurG) [AZQ61110.1]
GT30
  EI427_01985 [AZQ61029.1]
GT35
  EI427_13295 (GlgP) [AZQ63178.1]
GT51
  EI427_13610 (PbpC) [AZQ63239.1]
  EI427_11620 [AZQ62859.1]
  EI427_19760 [AZQ64368.1]
  EI427_00330 [AZQ60706.1]
GT111
  EI427_15145 [AZQ63509.1]
GT119
  EI427_02520 (RodA) [AZQ61130.1]
  EI427_10625 [AZQ62673.1]
GTnc
  EI427_24075 [AZQ65296.1]
  EI427_24030 [AZQ65287.1]
  EI427_18535 [AZQ64149.1]
  EI427_15130 [AZQ63506.1]
  EI427_00410 [AZQ60722.1]
  EI427_06625 [AZQ61923.1]
PL6
  EI427_11110 [AZQ62761.1]
PL6+CBM32
  EI427_20885 [AZQ64682.1]
PL6+CBM32+CBM32+CBM32
  EI427_20890 [AZQ64683.1]
PL7
  EI427_11080 [AZQ62755.1]
  EI427_16795 [AZQ63823.1]
PL17
  EI427_11105 [AZQ62760.1]
PLnc
  EI427_15445 (fragment) [AZQ63565.1]
CE2
  EI427_23930 [AZQ65267.1]
  EI427_03980 [AZQ61411.1]
  EI427_08615 [AZQ62297.1]
  EI427_03985 [AZQ61412.1]
CE4
  EI427_12535 [AZQ63032.1]
CE7
  EI427_03990 [AZQ61413.1]
CE11
  EI427_14165 [AZQ64590.1]
CE14
  EI427_01475 (Bshb1) [AZQ60929.1]
CE20
  EI427_22635 [AZQ65020.1]
  EI427_00560 [AZQ60752.1]
CBM5+CBM5+GH18
  EI427_04420 [AZQ61498.1]
CBM5+CBM5+GH19
  EI427_05230 [AZQ61654.1]
CBM6+CBM6+GH16
  EI427_19320 [AZQ64283.1]
CBM6+GH16+CBM6+CBM6
  EI427_19315 [AZQ64282.1]
CBM6+GH5+CBM4+CBM6
  EI427_23395 [AZQ65161.1]
CBM6+GH5+CBM6+CBM64
  EI427_00815 [AZQ60802.1]
CBM16+CBM16+GH136
  EI427_21205 [AZQ64745.1]
  EI427_21295 [AZQ64763.1]
CBM16+CBM16+PL7
  EI427_16295 [AZQ63727.1]
CBM16+CBM32+PL7
  EI427_11075 [AZQ62754.1]
CBM16+GH136
  EI427_24315 [AZQ65341.1]
CBM48+GH13
  EI427_13405 (GlgX) [AZQ63200.1]
CBM50
  EI427_11835 [AZQ62901.1]
CBM50+CBM50
  EI427_12040 [AZQ62942.1]
CBM50+CBM50+CBM50+CBM50+CBM50
  EI427_09790 [AZQ62522.1]
CBM50+CBM50+CBM50+CBM50+CBM50+CBM50
  EI427_10660 [AZQ62680.1]
CBM67+GH78
  EI427_22420 [AZQ64979.1]
CBM98+CBM48+GH13
  EI427_05350 [AZQ61678.1]
CBM103
  EI427_22810 [AZQ65055.1]
CBM103+CBM102
  EI427_03830 [AZQ61382.1]
CBMnc+CBMnc+GH77
  EI427_08135 [AZQ62205.1]